FAD biosynthesis in Arsukibacterium ikkense

Class: Cofactor biosynthesis. Proteins placed by automatic annotation (unreviewed entries).

Sub-pathway: FAD from FMN
Step 1 of 1: FAD synthase (EC 2.7.7.2); riboflavin kinase (EC 2.7.1.26). Genes: WG68_00535 (A0A0M2V999)
  FMN + ATP + H(+) = FAD + diphosphate [RHEA:17237]
  riboflavin + ATP = FMN + ADP + H(+) [RHEA:14357]
